Organism: Saprospira grandis Lewin, genome GCF_000250635.1 (Bacteroidota); 8 of 11 orthologous groups of one pathway present.

- Cdd, Cytidine deaminase (COG0295; EC 3.5.4.5): SGRA_RS12755 (WP_015693139.1, 161 aa)
  (1) cytidine + H2O + H(+) = uridine + NH4(+). (2) 2'-deoxycytidine + H2O + H(+) = 2'-deoxyuridine + NH4(+)
- SsnA, Cytosine deaminase (COG0402; EC 3.5.4.1): SGRA_RS05310 (WP_015691575.1, 393 aa), SGRA_RS15115 (WP_015693643.1, 320 aa)
  cytosine + H2O + H(+) = uracil + NH4(+)
- Upp, Uracil phosphoribosyltransferase (COG0035; EC 2.4.2.9): SGRA_RS11485 (WP_015692867.1, 219 aa)
  UMP + diphosphate = 5-phospho-alpha-D-ribose 1-diphosphate + uracil
- Udk, Uridine kinase (COG0572; EC 2.7.1.48): SGRA_RS04815 (WP_245538637.1, 225 aa)
  (1) uridine + ATP = UMP + ADP + H(+). (2) cytidine + ATP = CMP + ADP + H(+)
- NrdB, Ribonucleotide reductase beta subunit (COG0208; EC 1.17.4.1): SGRA_RS04145 (WP_015691330.1, 323 aa)
  a 2'-deoxyribonucleoside 5'-diphosphate + [thioredoxin]-disulfide + H2O = a ribonucleoside 5'-diphosphate + [thioredoxin]-dithiol
- NrdA, Ribonucleotide reductase alpha subunit (COG0209; EC 1.17.4.1): SGRA_RS04140 (WP_222831693.1, 807 aa)
  a 2'-deoxyribonucleoside 5'-diphosphate + [thioredoxin]-disulfide + H2O = a ribonucleoside 5'-diphosphate + [thioredoxin]-dithiol
- Tdk, Thymidine kinase (COG1435; EC 2.7.1.21): SGRA_RS17230 (WP_015694091.1, 184 aa)
  thymidine + ATP = dTMP + ADP + H(+)
- Udp, Uridine phosphorylase (COG2820; EC 2.4.2.3): SGRA_RS16275 (WP_015693887.1, 257 aa), SGRA_RS18665 (WP_015694390.1, 288 aa)
  uridine + phosphate = alpha-D-ribose 1-phosphate + uracil
Not found in this genome: PyrR (COG2065), DeoA (COG0213), URH1 (COG1957)

Pathway or system: Pyrimidine salvage.
